Adenosylcobalamin biosynthesis in Hyalangium minutum

Class: Cofactor biosynthesis. Proteins placed by automatic annotation (unreviewed entries).

Sub-pathway: adenosylcobalamin from cob(II)yrinate a,c-diamide
Step 2 of 7: corrinoid adenosyltransferase (EC 2.5.1.17). Genes: DB31_3129 (A0A085W5V7)
  2 cob(II)yrinate a,c diamide + reduced [electron-transfer flavoprotein] + 2 ATP = 2 adenosylcob(III)yrinate a,c-diamide + 2 triphosphate + oxidized [electron-transfer flavoprotein] + 3 H(+) [RHEA:11528]
  2 cob(II)alamin + reduced [electron-transfer flavoprotein] + 2 ATP = 2 adenosylcob(III)alamin + 2 triphosphate + oxidized [electron-transfer flavoprotein] + 3 H(+) [RHEA:28671]
